Prephenate biosynthesis in Lentzea waywayandensis

Class: Metabolic intermediate biosynthesis. Proteins placed by automatic annotation (unreviewed entries).

Other members. Genes: SAMN04488564_101788 (A0A1I6D0W2)
